Organism: Pan troglodytes

Receptors in cell-cell communication lists:
LRP5: listed by ConnectomeDB2025; inferred from the human pair; PMID 26861315

Ligand: WNT16